Complex: Predicted complex SLC45A1-SLCO4C1
Organism: Homo sapiens
Complex Portal accession: CPX-22818

Components:
- SLCO4C1 (Solute carrier organic anion transporter family member 4C1, UniProt Q6ZQN7)
- SLC45A1 (Proton-associated sugar transporter A, UniProt Q9Y2W3)

hu.MAP: huMAP3_12471.1
Evidence: machine learning method evidence used in automatic assertion (ECO:0008004)